A KEGG organism pathway
Organism: Actinomadura welshii (Prokaryotes > Bacteria > Actinomycetota > Actinomadura)
Derived from the reference map by orthology, which does not show that the pathway is active here.

Reactions:
* 2,5-Dioxopentanoate => 2-Oxoglutarate. 2,5-Dioxopentanoate + NADP+ + H2O <=> 2-Oxoglutarate + NADPH + H+ (R00264, EC 1.2.1.26). Catalysed by 2,5-dioxopentanoate dehydrogenase: ACN3XK_16160, ACN3XK_16720.
* L-Arginine <=> D-Arginine (R00567, EC 5.1.1.10). Catalysed by amino-acid racemase: ACN3XK_32580, ACN3XK_33765.
* L-Alanine <=> D-Alanine (R00401, EC 5.1.1.1). Catalysed by alanine racemase: alr (ACN3XK_56615), alr (ACN3XK_57210), alr (ACN3XK_73975).
* D-Alanine => D-Alanyl-D-alanine. ATP + 2 D-Alanine <=> ADP + Orthophosphate + D-Alanyl-D-alanine (R01150, EC 6.3.2.4). Catalysed by D-alanine-D-alanine ligase: ACN3XK_44815, ACN3XK_45710, ACN3XK_64105, ACN3XK_64120, ACN3XK_73965.
* L-Aspartate <=> D-Aspartate (R00491, EC 5.1.1.13). Catalysed by aspartate racemase: ACN3XK_73215.
* L-Glutamine <=> D-Glutamine (R00579, EC 5.1.1.10). Catalysed by amino-acid racemase: ACN3XK_32580, ACN3XK_33765.
* D-Glutamine => D-Glutamate. D-Glutamine + H2O <=> D-Glutamate + Ammonia (R01579, EC 3.5.1.2). Catalysed by phosphoribosylformylglycinamidine synthase subunit PurQ / glutaminase: purQ (ACN3XK_03755), purQ (ACN3XK_04015).
* D-Glutamate => UDP-N-acetylmuramoyl-L-alanyl-D-glutamate. ATP + UDP-N-acetylmuramoyl-L-alanine + D-Glutamate <=> ADP + Orthophosphate + UDP-N-acetylmuramoyl-L-alanyl-D-glutamate (R02783, EC 6.3.2.9). Catalysed by UDP-N-acetylmuramoylalanine--D-glutamate ligase: murD (ACN3XK_40300), murD (ACN3XK_56650).
* L-Glutamate <=> D-Glutamate (R00260, EC 5.1.1.3). Catalysed by glutamate racemase: murI (ACN3XK_51205), murI (ACN3XK_52095).
* L-Serine <=> D-Serine (R00589, EC 5.1.1.10). Catalysed by amino-acid racemase: ACN3XK_32580, ACN3XK_33765.
* L-Ornithine <=> D-Ornithine (R00672, EC 5.1.1.10). Catalysed by amino-acid racemase: ACN3XK_32580, ACN3XK_33765.
* D-Phenylalanine => Phenylpyruvate. D-Phenylalanine + H2O + Quinone <=> Phenylpyruvate + Ammonia + Hydroquinone (R01374, EC 1.4.5.1). Catalysed by D-amino-acid dehydrogenase: ACN3XK_50045, ACN3XK_50755.
* L-Cysteine <=> D-Cysteine (R00903, EC 5.1.1.10). Catalysed by amino-acid racemase: ACN3XK_32580, ACN3XK_33765.
* LL-2,6-Diaminoheptanedioate <=> meso-2,6-Diaminoheptanedioate (R02735, EC 5.1.1.7). Catalysed by diaminopimelate epimerase: dapF (ACN3XK_42100), dapF (ACN3XK_43775).
* meso-2,6-Diaminoheptanedioate => L-Lysine. meso-2,6-Diaminoheptanedioate <=> L-Lysine + CO2 (R00451, EC 4.1.1.20). Catalysed by diaminopimelate decarboxylase: ACN3XK_48370, ACN3XK_48960, lysA (ACN3XK_51590), lysA (ACN3XK_52480).
* L-Lysine <=> D-Lysine (R00460, EC 5.1.1.10). Catalysed by amino-acid racemase: ACN3XK_32580, ACN3XK_33765.
* D-Lysine <=> (2R,5S)-2,5-Diaminohexanoate (R02852, EC 5.4.3.3). Catalysed by beta-lysine 5,6-aminomutase alpha subunit: ACN3XK_31670, ACN3XK_32810; beta-lysine 5,6-aminomutase beta subunit: ACN3XK_31665, ACN3XK_32805.

This pathway is D-Amino acid metabolism - Actinomadura welshii.
KEGG pathway aws00470
Class: Metabolism > Metabolism of other amino acids
